A KEGG organism pathway
Organism: Bacillus pacificus (Prokaryotes > Bacteria > Bacilli > Bacillus)
Genes are placed on KEGG's reference pathway by orthology. The organism may not use every step.
Only part of this genome's gene assignments is listed here.

Reaction sequence 1
1. Chorismate <=> Isochorismate (R01717, EC 5.4.4.2). Catalysed by isochorismate synthase: dhbC (LMD38_14975); menaquinone-specific isochorismate synthase: LMD38_02570.
2. Isochorismate => 2-Succinyl-5-enolpyruvyl-6-hydroxy-3-cyclohexene-1-carboxylate. Isochorismate + 2-Oxoglutarate <=> 2-Succinyl-5-enolpyruvyl-6-hydroxy-3-cyclohexene-1-carboxylate + CO2 (R08165, EC 2.2.1.9). Catalysed by 2-succinyl-5-enolpyruvyl-6-hydroxy-3-cyclohexene-1-carboxylate synthase: menD (LMD38_02575).
3. 2-Succinyl-5-enolpyruvyl-6-hydroxy-3-cyclohexene-1-carboxylate => (1R,6R)-6-Hydroxy-2-succinylcyclohexa-2,4-diene-1-carboxylate. 2-Succinyl-5-enolpyruvyl-6-hydroxy-3-cyclohexene-1-carboxylate <=> (1R,6R)-6-Hydroxy-2-succinylcyclohexa-2,4-diene-1-carboxylate + Pyruvate (R08166, EC 4.2.99.20). Catalysed by 2-succinyl-6-hydroxy-2,4-cyclohexadiene-1-carboxylate synthase: menH (LMD38_02580).
4. (1R,6R)-6-Hydroxy-2-succinylcyclohexa-2,4-diene-1-carboxylate => 2-Succinylbenzoate. 2-Succinylbenzoate + H2O <=> (1R,6R)-6-Hydroxy-2-succinylcyclohexa-2,4-diene-1-carboxylate (R04031, EC 4.2.1.113). Catalysed by o-succinylbenzoate synthase: menC (LMD38_02595).
5. 2-Succinylbenzoate => 2-Succinylbenzoyl-CoA. ATP + 2-Succinylbenzoate + CoA <=> AMP + Diphosphate + 2-Succinylbenzoyl-CoA (R04030, EC 6.2.1.26). Catalysed by o-succinylbenzoate---CoA ligase: LMD38_02590.
6. 2-Succinylbenzoyl-CoA <=> 1,4-Dihydroxy-2-naphthoyl-CoA. 2-Succinylbenzoyl-CoA <=> 1,4-Dihydroxy-2-naphthoyl-CoA + H2O (R07263, EC 4.1.3.36). Catalysed by naphthoate synthase: menB (LMD38_02585).
7. 1,4-Dihydroxy-2-naphthoyl-CoA => 1,4-Dihydroxy-2-naphthoate. 1,4-Dihydroxy-2-naphthoyl-CoA + H2O <=> 1,4-Dihydroxy-2-naphthoate + CoA (R07262, EC 3.1.2.28). Catalysed by 1,4-dihydroxy-2-naphthoyl-CoA hydrolase: LMD38_02265.
8. 1,4-Dihydroxy-2-naphthoate + all-trans-Polyprenyl diphosphate => Demethylmenaquinol. all-trans-Polyprenyl diphosphate + 1,4-Dihydroxy-2-naphthoate <=> Demethylmenaquinol + Diphosphate + CO2 (R10757, EC 2.5.1.74). Catalysed by 1,4-dihydroxy-2-naphthoate polyprenyltransferase: LMD38_02565, menA (LMD38_11340).
9. Demethylmenaquinol => Menaquinol. Demethylmenaquinol + S-Adenosyl-L-methionine <=> Menaquinol + S-Adenosyl-L-homocysteine (R09736, EC 2.1.1.163). Catalysed by demethylmenaquinone methyltransferase / 2-methoxy-6-polyprenyl-1,4-benzoquinol methylase: menG (LMD38_18785).

Further reactions
2-Methoxy-6-all-trans-polyprenyl-1,4-benzoquinol => 5-Methoxy-2-methyl-3-(all-trans-polyprenyl)benzene-1,4-diol. S-Adenosyl-L-methionine + 2-Methoxy-6-all-trans-polyprenyl-1,4-benzoquinol <=> S-Adenosyl-L-homocysteine + 5-Methoxy-2-methyl-3-(all-trans-polyprenyl)benzene-1,4-diol (R09737, EC 2.1.1.201). Catalysed by demethylmenaquinone methyltransferase / 2-methoxy-6-polyprenyl-1,4-benzoquinol methylase: menG.
Phylloquinone => Phylloquinol. Phylloquinone + NADH + H+ <=> Phylloquinol + NAD+ (R03816, EC 1.6.5.2). Catalysed by NAD(P)H dehydrogenase (quinone): LMD38_02030, LMD38_10475.
Menaquinone => Menaquinol. Menaquinone + H+ + NADH <=> Menaquinol + NAD+ (R02964, EC 1.6.5.2). Catalysed by NAD(P)H dehydrogenase (quinone): LMD38_02030, LMD38_10475.
3-(4-Hydroxyphenyl)pyruvate => Homogentisate. 3-(4-Hydroxyphenyl)pyruvate + Oxygen <=> Homogentisate + CO2 (R02521, EC 1.13.11.27). Catalysed by 4-hydroxyphenylpyruvate dioxygenase: hppD (LMD38_24850).
2-Polyprenyl-6-methoxy-1,4-benzoquinone + S-Adenosyl-L-methionine <=> 2-Polyprenyl-3-methyl-6-methoxy-1,4-benzoquinone + S-Adenosyl-L-homocysteine (R08774). Catalysed by demethylmenaquinone methyltransferase / 2-methoxy-6-polyprenyl-1,4-benzoquinol methylase: menG.

The pathway described above: Ubiquinone and other terpenoid-quinone biosynthesis - Bacillus pacificus
KEGG pathway bpac00130
Class: Metabolism > Metabolism of cofactors and vitamins

Ubiquinone (UQ), also called coenzyme Q, and plastoquinone (PQ) are electron carriers in oxidative phosphorylation and photosynthesis, respectively. The quinoid nucleus of ubiquinone is derived from the shikimate pathway; 4-hydroxybenzoate is directly formed from chorismate in bacteria, while it can be formed from either chorismate or tyrosine in yeast. The following biosynthesis of terpenoid moiety involves reactions of prenylation, decarboxylation, and three hydroxylations alternating with three methylations. The order of these reactions are somewhat different between bacteria and yeast. Phylloquinone (vitamin K1), menaquinone (vitamin K2), and tocopherol (vitamin E) are fat-soluble vitamins. Phylloquinone is a compound present in all photosynthetic plants serving as a cofactor for photosystem I-mediated electron transport. Menaquinone is an obligatory component of the electron-transfer pathway in bacteria.

Modules complete in this genome
Menaquinone biosynthesis, chorismate (+ polyprenyl-PP) => menaquinol (M00116)
